One subsystem of EMBL GEMs Geodermatophilus telluris DSM 45421, a genome-scale metabolic model of Geodermatophilus telluris DSM 45421: 6 reactions and 12 genes.
The model file names no subsystems; reactions are grouped by the subsystem or pathway that their identifiers have in BiGG, VMH, KEGG or MetaCyc, so a group may be only a fragment of its pathway.

1. Gamma-hydroxybutyrate dehydrogenase (NADPH), EC 1.1.1.-, 1.1.1.
   H+ + NADPH + Succinic semialdehyde <-> Gamma-hydroxybutyrate + NADP+  (cytosol)
   Genes: WP_091369053.1

2. Isobutyryl-CoA mutase, EC 5.4.99.13
   Butanoyl-CoA <-> Isobutyryl-CoA  (cytosol)
   Genes: WP_091362851.1 and WP_091369026.1

3. Inositol 2-dehydrogenase, EC 1.1.1.18
   Myo-Inositol + NAD+ -> H+ + NADH + 2-Inosose  (cytosol)
   Genes: WP_091364812.1 or WP_091365233.1 or WP_091367954.1

4. 3-oxoacid CoA-transferase (Succinyl-CoA: acetoacetate), EC 2.8.3.5
   Acetoacetate + Succinyl-CoA -> Acetoacetyl-CoA + Succinate  (cytosol)
   Genes: WP_091362709.1 and WP_091363818.1

5. Fumarate reductase / succinate dehydrogenase (irreversible) (periplasmic, membrane potential dissipating)
   Menaquinone 8 [cytosol] + Succinate [cytosol] + 2 H+ [periplasm] -> Fumarate [cytosol] + 2 H+ [cytosol] + Menaquinol 8 [cytosol]
   Genes: WP_091365246.1 and WP_091365800.1 and WP_091365801.1

6. Pyruvate,phosphate dikinase., EC 2.7.9.1
   ATP + Phosphate + Pyruvate -> AMP + H+ + Phosphoenolpyruvate + Diphosphate  (cytosol)
   Genes: WP_091366787.1

Genes: WP_091365246.1, WP_091365800.1, WP_091365801.1, WP_091369053.1, WP_091362851.1, WP_091369026.1, WP_091364812.1, WP_091365233.1, WP_091367954.1, WP_091362709.1, WP_091363818.1, WP_091366787.1

Subsystem: Central Metabolism